Organism: Methylotuvimicrobium alcaliphilum 20Z. Proteins placed by automatic annotation (unreviewed entries).

Member: preQ1 synthase (EC 1.7.1.13). Genes: queF (MEALZ_1618, G4SZH7)
  7-aminomethyl-7-carbaguanine + 2 NADP(+) = 7-cyano-7-carbaguanine + 2 NADPH + 3 H(+) [RHEA:13409]
Member: tRNA-guanosine(34) preQ1 transglycosylase (EC 2.4.2.29). Genes: tgt (MEALZ_0494, G4SZ42)
  7-aminomethyl-7-carbaguanine + guanosine(34) in tRNA = 7-aminomethyl-7-carbaguanosine(34) in tRNA + guanine [RHEA:24104]
Member: S-adenosylmethionine:tRNA ribosyltransferase-isomerase (EC 2.4.99.17). Genes: queA (MEALZ_2598, G4SXC1)
  7-aminomethyl-7-carbaguanosine(34) in tRNA + S-adenosyl-L-methionine = epoxyqueuosine(34) in tRNA + adenine + L-methionine + 2 H(+) [RHEA:32155]
Member: epoxyqueuosine reductase (EC 1.17.99.6). Genes: yjeS (MEALZ_1710, G4T0W3)
  epoxyqueuosine(34) in tRNA + AH2 = queuosine(34) in tRNA + A + H2O [RHEA:32159]

Pathway: tRNA-queuosine biosynthesis (trna modification) in Methylotuvimicrobium alcaliphilum 20Z.
